EMBL GEMs Idiomarina woesei DSM 27808: Alternate Carbon Metabolism
Organism: Idiomarina woesei DSM 27808
42 reactions and 35 genes.
The model file names no subsystems; reactions are grouped by the subsystem or pathway that their identifiers have in BiGG, VMH, KEGG or MetaCyc, so a group may be only a fragment of its pathway.

reaction | equation | compartment | EC | gene rule | PMID
5-dehydro-D-gluconate reductase | 5-Dehydro-D-gluconate + H+ + NADPH ⇌ D-Gluconate + NADP+ | cytosol | 1.1.1.69 | WP_055439851.1 | -
Arabinose-5-phosphate isomerase | D-Ribulose 5-phosphate ⇌ D-Arabinose 5-phosphate | cytosol | 5.3.1.13 | WP_055439374.1 | -
Acetate-CoA ligase (ADP-forming) | ATP + CoA + Propionate (n-C3:0) → ADP + Phosphate + Propanoyl-CoA | cytosol | 6.2.1.13 | WP_055438446.1 | -
2-methylcitrate synthase | H2O + Oxaloacetate + Propanoyl-CoA → 2-Methylcitrate + CoA + H+ | cytosol | 2.3.3.5 | WP_055438803.1 | -
2-methylcitrate dehydratase | 2-Methylcitrate → Cis-2-Methylaconitate + H2O | cytosol | 4.2.1.79 | - | -
2-methylisocitrate dehydratase | Cis-2-Methylaconitate + H2O ⇌ Methylisocitrate | cytosol | 4.2.1.99 | WP_055438716.1 or WP_055438804.1 or WP_055439254.1 | -
Methylisocitrate lyase | Methylisocitrate ⇌ Pyruvate + Succinate | cytosol | 4.1.3.30 | WP_055438802.1 | -
3-oxoacid CoA-transferase (Succinyl-CoA: 3-methylbutanoate) | Succinyl-CoA + 3-Methylbutanoic acid ⇌ Succinate + Isovaleryl-CoA | cytosol | - | - | -
4-methyl-2-oxopentaoate dehydrogenase (ferredoxin) | 4-Methyl-2-oxopentanoate + CoA + Ferredoxin (oxidized form 4:2) ⇌ CO2 + H+ + Isovaleryl-CoA + Ferredoxin (reduced form 4:2) | cytosol | - | - | -
Pyruvate synthase | 2-Oxobutanoate + CoA + Ferredoxin (oxidized form 4:2) ⇌ CO2 + H+ + Propanoyl-CoA + Ferredoxin (reduced form 4:2) | cytosol | - | - | -
N-acetylmuramate 6-phosphate hydrolase | N-acetylmuramate 6-phosphate + H2O → N-Acetyl-D-glucosamine 6-phosphate + D-Lactate | cytosol | 4.2.1.126 | - | -
N-acetylglucosamine-6-phosphate deacetylase | N-Acetyl-D-glucosamine 6-phosphate + H2O → Acetate + D-Glucosamine 6-phosphate | cytosol | 3.5.1.25 | WP_055438638.1 | -
N-acetylmannosamine 6-phosphate epimerase | N-Acetyl-D-mannosamine 6-phosphate ⇌ N-Acetyl-D-glucosamine 6-phosphate | cytosol | 5.1.3.9 | - | -
N-Acetylneuraminate lyase | N-Acetylneuraminate → N-Acetyl-D-mannosamine + Pyruvate | cytosol | 4.1.3.3 | - | -
N-acetyl-D-mannosamine kinase | N-Acetyl-D-mannosamine + ATP → N-Acetyl-D-mannosamine 6-phosphate + ADP + H+ | cytosol | 2.7.1.60 | - | -
Alcohol dehydrogenase (glycerol) | D-Glyceraldehyde + H+ + NADH ⇌ Glycerol + NAD+ | cytosol | 1.1.1.72 | WP_055438710.1 | -
Allantoate amidohydrolase | Allantoate + 2 H+ + 2 H2O → CO2 + 2 Ammonium + (-)-Ureidoglycolate | cytosol | 3.5.3.9 | WP_082432568.1 | -
L-fucose isomerase | D Arabinose ⇌ D-Ribulose | cytosol | 5.3.1.3 | WP_055438016.1 | -
3,5-cyclic-nucleotide phosphodiesterase | H2O + Cyclic diguanosine monophosphate → H+ + 5-Phosphoguanylyl(3->5)guanosine | cytosol | - | WP_055438305.1 or WP_055438662.1 or WP_055439023.1 or WP_055439024.1 or WP_055439136.1 or WP_055439504.1 or WP_055439952.1 | -
2,4-dihydroxyhept-2-ene-1,7-dioic acid aldolase | 2,4-Dihydroxyhept-2-enedioate → Pyruvate + Succinic semialdehyde | cytosol | 4.1.2.52 | - | -
Fatty acid oxidation (Butanoyl-CoA ) | Butanoyl-CoA + FAD + H2O + NAD+ → Acetoacetyl-CoA + FADH2 + H+ + NADH | cytosol | - | WP_055438688.1 and WP_055439474.1 | -
Glycerol-2-phosphate phosphatase | Glycerol 2-phosphate + H2O → Glycerol + Phosphate | cytosol | 3.1.3.19 | WP_055439197.1 | -
Glycerol-3-phosphate dehydrogenase (NADP) | Glycerol 3-phosphate + NADP+ ⇌ Dihydroxyacetone phosphate + H+ + NADPH | cytosol | 1.1.1.94 | WP_055439764.1 | -
Alkaline phosphatase | Dihydroxyacetone phosphate + H2O → Dihydroxyacetone + Phosphate | cytosol | 3.1.3.2 | WP_055438722.1 | -
Tagatose-bisphosphate aldolase | D-Tagatose 1,6-biphosphate ⇌ Dihydroxyacetone phosphate + Glyceraldehyde 3-phosphate | cytosol | 4.1.2.40 | - | -
Aldose-1-epimerase | Beta D-Galactose → D-Galactose | periplasm | 5.1.3.3 | WP_055437777.1 | -
Galactitol-1-phosphate dehydrogenase | Galactitol 1-phosphate + NAD+ ⇌ H+ + NADH + D-Tagatose 6-phosphate | cytosol | 1.1.1.251, 1.1.1. | - | -
Phosphofructokinase | ATP + D-Tagatose 6-phosphate → ADP + H+ + D-Tagatose 1,6-biphosphate | cytosol | 2.7.1.56 | WP_055439858.1 | -
Glucuronate 1-phosphate phosphatase (periplasm) | D-Glucuronate 1-phosphate + H2O → D-Glucuronate + Phosphate | periplasm | - | - | -
Hexokinase (D-fructose:ATP) | ATP + D-Fructose → ADP + D-Fructose 6-phosphate + H+ | cytosol | 2.7.1.4 | WP_055439228.1 | -
Mannose-6-phosphate isomerase | D-Mannose 6-phosphate ⇌ D-Fructose 6-phosphate | cytosol | 5.3.1.8 | WP_055438293.1 | -
Lacaldehyde reductase (S-propane-1,2-diol forming) | H+ + L-Lactaldehyde + NADH ⇌ (S)-Propane-1,2-diol + NAD+ | cytosol | 1.1.1.77 | WP_055438546.1 | -
Malate decarboxylating oxidoreductase (decarboxylating) | D-Malate + NAD+ → CO2 + NADH + Pyruvate | cytosol | 1.1.1.83 | - | -
Phosphoglycolate phosphatase | 2-Phosphoglycolate + H2O → Glycolate + Phosphate | cytosol | 3.1.3.18 | WP_055437848.1 or WP_055437991.1 | -
Phosphoglucomutase | D-Glucose 1-phosphate ⇌ D-Glucose 6-phosphate | cytosol | 5.4.2.5 | WP_055438850.1 | -
Phosphomannomutase | D-Mannose 1-phosphate ⇌ D-Mannose 6-phosphate | cytosol | 5.4.2.8 | WP_055438293.1 | -
Phosphopentomutase | Alpha-D-Ribose 1-phosphate ⇌ Alpha-D-Ribose 5-phosphate | cytosol | 5.4.2, 5.4.2.2, 5.4.2.7 | WP_055439785.1 | -
Phosphopentomutase 2 (deoxyribose) | 2-Deoxy-D-ribose 1-phosphate ⇌ 2-Deoxy-D-ribose 5-phosphate | cytosol | 5.4.2.7 | WP_055439785.1 | -
Deoxyribose-phosphate aldolase | 2-Deoxy-D-ribose 5-phosphate → Acetaldehyde + Glyceraldehyde 3-phosphate | cytosol | 4.1.2.4 | WP_055439783.1 | -
Aldehyde dehydrogenase (acetaldehyde, NAD) | Acetaldehyde + H2O + NAD+ → Acetate + 2 H+ + NADH | cytosol | 1.2.1.5 | WP_055438546.1 | -
Alpha,alpha-trehalase (periplasm) | H2O + Trehalose → 2 D-Glucose | periplasm | 3.2.1.28 | - | -
UDPglucose 4-epimerase | UDPglucose ⇌ UDPgalactose | cytosol | 5.1.3.2 | WP_055438473.1 | -